Purine salvage in Rubrobacter xylanophilus DSM 9941

Genome GCF_000014185.1 (Actinomycetota); 3 of 5 orthologous groups present.

- DeoD, Purine-nucleoside phosphorylase (COG0813; EC 2.4.2.1): RXYL_RS03015 (WP_011563595.1, 236 aa)
  (1) a purine D-ribonucleoside + phosphate = a purine nucleobase + alpha-D-ribose 1-phosphate. (2) a purine 2'-deoxy-D-ribonucleoside + phosphate = a purine nucleobase + 2-deoxy-alpha-D-ribose 1-phosphate
- Apt, Adenine/guanine phosphoribosyltransferases (COG0503; EC 2.4.2.7): RXYL_RS07290 (WP_011564411.1, 185 aa)
  AMP + diphosphate = 5-phospho-alpha-D-ribose 1-diphosphate + adenine
- HptA, Hypoxanthine-guanine phosphoribosyltransferase (COG0634; EC 2.4.2.8): RXYL_RS10995 (WP_232203577.1, 182 aa), RXYL_RS14155 (WP_041328374.1, 174 aa)
  IMP + diphosphate = hypoxanthine + 5-phospho-alpha-D-ribose 1-diphosphate
Not found in this genome: XapA (COG0005), Hpt1 (COG2236)
